Pathway: Apoptosis - fly - Euwallacea fornicatus (polyphagous shot-hole borer)
KEGG pathway efor04214
Organism: Euwallacea fornicatus (polyphagous shot-hole borer) (Eukaryotes > Animals > Insects > Coleoptera)
Derived from the reference map by orthology, which does not show that the pathway is active here.
Only part of this genome's gene assignments is listed here.
Class: Cellular Processes > Cell growth and death

Interactions and regulation (reference wiring, genes placed by orthology)
  Key: -> activation, -| inhibition, => induced expression, =| repressed expression, --- binding, -+- dissociation, ..> indirect effect, -/- lost interaction, ... state change.
  EcR/usp => 136346402 [DRONC]; Eip74EF; br; Eip93F
  Eip93F => 136346402 [DRONC]; Drice
  br => 136346402 [DRONC]; Drice
  Eip74EF => Drice
  PEK -> crc
  136346402 [DRONC] -> Drice
  Drice -| bic; 136347527 [LMNB]; eIF5; Parp1
  Dredd -> Drice
  Egfr -> Ras85D
  Ras85D -> Raf
  Raf -> rl
  Traf4 -> Ask1
  Ask1 -> bsk (indirect effect)
  bsk -> Jra; kay (phosphorylation)
  kay => 136347138 [DUSP10]
  136347138 [DUSP10] -| bsk
  Jra => 136347138 [DUSP10]
  egr -> wgn
  wgn -> 136346914 [TRAF6]
  136346914 [TRAF6] -> the complex of Tab2 + 136350892 [MAP3K7]
  136350892 [MAP3K7] -> 136345940 [MAP2K7] (phosphorylation)
  136345940 [MAP2K7] -> bsk (phosphorylation)

Genes
  bic (136343442): nascent polypeptide-associated complex subunit beta [K01527]
  br (136340320): broad-complex core protein [K02174]
  136346914: TNF receptor-associated factor 6 [K03175; EC 2.3.2.27]
  eIF5 (136343684): translation initiation factor 5 [K03262]
  Prx4 (136343661): peroxiredoxin 2/4 [K03386; EC 1.11.1.24]
  Egfr (136344315): epidermal growth factor receptor [K04361; EC 2.7.10.1]
  Raf (136345516): B-Raf proto-oncogene serine/threonine-protein kinase [K04365; EC 2.7.11.1]
  rl (136342913): mitogen-activated protein kinase 1/3 [K04371; EC 2.7.11.24]
  crc (136344637): cyclic AMP-dependent transcription factor ATF-4 [K04374]
  Drice (136346319): caspase-1 [K04397; EC 3.4.22.60]
  Dredd (136350212): caspase 8 [K04398; EC 3.4.22.61]
  Tab2 (136339975): TAK1-binding protein 2 [K04404]
  Ask1 (136345792): mitogen-activated protein kinase kinase kinase 5 [K04426; EC 2.7.11.25]
  136350892: mitogen-activated protein kinase kinase kinase 7 [K04427; EC 2.7.11.25]
  136345940: mitogen-activated protein kinase kinase 7 [K04431; EC 2.7.12.2]
  bsk (136339953): mitogen-activated protein kinase 8/9/10 (c-Jun N-terminal kinase) [K04440; EC 2.7.11.24]
  Jra (136340200): transcription factor AP-1 [K04448]
  AIF (136340686): apoptosis-inducing factor 1 [K04727; EC 1.-.-.-]
  tefu (136346822): serine-protein kinase ATM [K04728; EC 2.7.11.1]
  Tspo (136343441): translocator protein [K05770]
  Marf (136346610): (RefSeq) transmembrane GTPase Marf [K06030; EC 3.6.5.-]
  mei-41 (136339233): serine/threonine-protein kinase ATR [K06640; EC 2.7.11.1]
  136347527: lamin Dm0-like [K07611]
  Ras85D (136345198): GTPase KRas [K07827]
  Miro (136346473): (RefSeq) mitochondrial Rho GTPase isoform X1 [K07870; EC 3.6.5.-]
  HtrA2 (136349235): HtrA serine peptidase 2 [K08669; EC 3.4.21.108]
  136346385: cytochrome c [K08738]
  wts (136345363): serine/threonine-protein kinase LATS1/2 [K08791; EC 2.7.11.1]
  PEK (136347074): eukaryotic translation initiation factor 2-alpha kinase 3 [K08860; EC 2.7.11.1]
  kay (136341673): fos-like antigen, invertebrate [K09031]
  Eip74EF (136346271): E74-like factor 1/2/4 [K09428]
  Traf4 (136341863): TNF receptor-associated factor 4 [K09848]
  Bruce (136346735): baculoviral IAP repeat-containing protein 6 (apollon) [K10586; EC 2.3.2.23]
  usp (136342127): nuclear receptor subfamily 2 group B member 4 [K14030]
  EcR (136341708): ecdysone receptor [K14034]
  egr (136339416): eiger [K16678]
  wgn (136342891): wengen [K16679]
  sav (136343856): scaffold protein salvador [K16686]
  Drp1 (136339414): (RefSeq) dynamin-1-like protein [K17065; EC 3.6.5.5]
  136346402: caspase-3-like [K20009; EC 3.4.22.-]
  Eip93F (136341100): ecdysone-induced protein 93F, isoform B [K20015]
  136347138: dual specificity protein phosphatase 10 [K20216; EC 3.1.3.16, 3.1.3.48]
  Parp1 (136344341): poly [ADP-ribose] polymerase 1 [K24070; EC 2.4.2.30]
